# Bacterial secretion system - Marinilongibacter aquaticus
KEGG pathway maqa03070
Organism: Marinilongibacter aquaticus (Prokaryotes > Bacteria > Bacteroidota > Marinilongibacter)
Genes are placed on KEGG's reference pathway by orthology. The organism may not use every step.
Only part of this genome's gene assignments is listed here.
Class: Environmental Information Processing > Membrane transport

Gram-negative bacteria secrete a wide range of proteins whose functions include biogenesis of organelles, such as pilli and flagella, nutrient acquisition, virulence, and efflux of drugs and other toxins. Six distinct secretion systems have been shown to mediate protein export through the inner and outer membranes of Gram-negative bacteria. These pathways are highly conserved throughout the Gram-negative bacterial species. In Gram-positive bacteria, secreted proteins are commonly translocated across the single membrane by the Sec pathway or the two-arginine (Tat) pathway.

## Genes
- secA (LAG90_13735): preprotein translocase subunit SecA [K03070; EC 7.4.2.8]
- secE (LAG90_09940): preprotein translocase subunit SecE [K03073]
- secG (LAG90_04140): preprotein translocase subunit SecG [K03075]
- secY (LAG90_03680): preprotein translocase subunit SecY [K03076]
- ffh (LAG90_14405): signal recognition particle subunit SRP54 [K03106; EC 3.6.5.4]
- ftsY (LAG90_09405): fused signal recognition particle receptor [K03110]
- tatC (LAG90_08185): sec-independent protein translocase protein TatC [K03118]
- yajC (LAG90_04470): preprotein translocase subunit YajC [K03210]
- secDF (LAG90_11120): SecD/SecF fusion protein [K12257]
- LAG90_08070: TolC family protein [K12340]
- LAG90_09680: TolC family protein [K12340]
